Coenzyme metabolism > iron-sulfur cluster assembly machinery > plastidial SUF system > assembly phase > SUF-SE sulfur transfer complex
Quercus lobata, MapMan bin assignment (PLAZA 5.0)

Identifier: 7.11.1.1.2
Parent bin: Coenzyme metabolism > iron-sulfur cluster assembly machinery > plastidial SUF system > assembly phase
Child terms with annotated genes: Coenzyme metabolism > iron-sulfur cluster assembly machinery > plastidial SUF system > assembly phase > SUF-SE sulfur transfer complex > cysteine desulfurase component NFS2 (1); Coenzyme metabolism > iron-sulfur cluster assembly machinery > plastidial SUF system > assembly phase > SUF-SE sulfur transfer complex > component SUF-E1 (1); Coenzyme metabolism > iron-sulfur cluster assembly machinery > plastidial SUF system > assembly phase > SUF-SE sulfur transfer complex > cysteine desulfurase activator component SUF-E2/3 (3)

Coenzyme metabolism > iron-sulfur cluster assembly machinery > plastidial SUF system > assembly phase > SUF-SE sulfur transfer complex > cysteine desulfurase component NFS2 (1):
CPNIFS

Coenzyme metabolism > iron-sulfur cluster assembly machinery > plastidial SUF system > assembly phase > SUF-SE sulfur transfer complex > component SUF-E1 (1):
- CPSUFE (chloroplast sulfur E)

Coenzyme metabolism > iron-sulfur cluster assembly machinery > plastidial SUF system > assembly phase > SUF-SE sulfur transfer complex > cysteine desulfurase activator component SUF-E2/3 (3):
- QL03p057210
- QL08p013061
- QS (quinolinate synthase)
